Pathway: Sphingolipid metabolism - Entomospira culicis
KEGG pathway ecul00600
Organism: Entomospira culicis (Prokaryotes > Bacteria > Spirochaetota > Entomospira)
Derived from the reference map by orthology, which does not show that the pathway is active here.
Only part of this genome's gene assignments is listed here.
Class: Metabolism > Lipid metabolism

Reactions
Digalactosylceramide => Galactosylceramide. Digalactosylceramide + H2O <=> Galactosylceramide + D-Galactose (R04019, EC 3.2.1.22). Catalysed by alpha-galactosidase: PVA46_03455.
alpha-D-Galactosyl-(1->4)-beta-D-galactosyl-(1->4)-beta-D-glucosyl-(1<->1)-ceramide => Lactosylceramide. alpha-D-Galactosyl-(1->4)-beta-D-galactosyl-(1->4)-beta-D-glucosyl-(1<->1)-ceramide + H2O <=> D-Galactose + Lactosylceramide (R03618, EC 3.2.1.22). Catalysed by alpha-galactosidase: PVA46_03455.
